Glutathione metabolism - Ectobacillus sp. JY-23
KEGG pathway ecto00480
Organism: Ectobacillus sp. JY-23 (Prokaryotes > Bacteria > Bacilli > Ectobacillus)
Derived from the reference map by orthology, which does not show that the pathway is active here.
Class: Metabolism > Metabolism of other amino acids

[Reactions]
Glutathione => Glutathione disulfide. Hydrogen peroxide + 2 Glutathione <=> Glutathione disulfide + 2 H2O (R00274, EC 1.11.1.9). Catalysed by glutathione peroxidase: MUG87_01190.
Cys-Gly => Glycine + L-Cysteine. Cys-Gly + H2O <=> L-Cysteine + Glycine (R00899, EC 3.4.11.1, 3.4.13.-). Catalysed by leucyl aminopeptidase: MUG87_10300; dipeptidase D: MUG87_02210.
R-S-Cysteinylglycine => S-Substituted L-cysteine + Glycine. R-S-Cysteinylglycine + H2O <=> S-Substituted L-cysteine + Glycine (R04951, EC 3.4.11.1, 3.4.13.-). Catalysed by leucyl aminopeptidase: MUG87_10300; dipeptidase D: MUG87_02210.
NADP+ => NADPH. Isocitrate + NADP+ <=> 2-Oxoglutarate + CO2 + NADPH + H+ (R00267, EC 1.1.1.42). Catalysed by isocitrate dehydrogenase: icd (MUG87_09380), MUG87_14645.
NADP+ => NADPH. 6-Phospho-D-gluconate + NADP+ <=> D-Ribulose 5-phosphate + CO2 + NADPH + H+ (R01528, EC 1.1.1.44). Catalysed by 6-phosphogluconate dehydrogenase: gndA (MUG87_12295).
NADP+ => NADPH. beta-D-Glucose 6-phosphate + NADP+ <=> D-Glucono-1,5-lactone 6-phosphate + NADPH + H+ (R02736, EC 1.1.1.363, 1.1.1.49). Catalysed by glucose-6-phosphate 1-dehydrogenase: zwf (MUG87_12290).
Putrescine => Spermidine. S-Adenosylmethioninamine + Putrescine <=> 5'-Methylthioadenosine + Spermidine (R01920, EC 2.5.1.16). Catalysed by spermidine synthase: speE (MUG87_11930).
Cadaverine => Aminopropylcadaverine. S-Adenosylmethioninamine + Cadaverine <=> 5'-Methylthioadenosine + Aminopropylcadaverine (R08359, EC 2.5.1.16). Catalysed by spermidine synthase: speE.

[Other genes on the map]
[EC:3.4.13.-]
